A KEGG organism pathway
Organism: Aeromonas sp. 2692-1 (Prokaryotes > Bacteria > other Gammaproteobacteria > Aeromonas)
Projected from a reference pathway through KEGG orthologs, so not all of it need apply to this organism.

Reactions
- L-Selenocysteine => L-Alanine + Hydrogen selenide. L-Selenocysteine + Reduced acceptor <=> Hydrogen selenide + L-Alanine + Acceptor (R03599, EC 4.4.1.16). Catalysed by cysteine desulfurase / selenocysteine lyase: sufS (E5E97_03915).
- Hydrogen selenide => Selenophosphoric acid. ATP + Hydrogen selenide + H2O <=> AMP + Selenophosphoric acid + Orthophosphate (R03595, EC 2.7.9.3). Catalysed by selenide, water dikinase: selD (E5E97_16515).
- L-Seryl-tRNA(Sec) + Selenophosphoric acid => L-Selenocysteinyl-tRNA(Sec). L-Seryl-tRNA(Sec) + Selenophosphoric acid <=> L-Selenocysteinyl-tRNA(Sec) + Orthophosphate (R08219, EC 2.9.1.1). Catalysed by L-seryl-tRNA(Ser) seleniumtransferase: E5E97_02330, E5E97_17815.
- Selenate => Adenylyl selenate. ATP + Selenate <=> Diphosphate + Adenylyl selenate (R04929, EC 2.7.7.4). Catalysed by sulfate adenylyltransferase subunit 1: cysN (E5E97_00250); sulfate adenylyltransferase subunit 2: cysD (E5E97_00255).
- L-Selenocysteine => L-Selenocystathionine. O-Phosphorylhomoserine + L-Selenocysteine <=> L-Selenocystathionine + Orthophosphate (R04944, EC 2.5.1.48). Catalysed by cystathionine gamma-synthase: metB (E5E97_07215).
- L-Selenocystathionine => Selenohomocysteine. L-Selenocystathionine + H2O <=> Selenohomocysteine + Ammonia + Pyruvate (R04941, EC 4.4.1.13). Catalysed by cysteine-S-conjugate beta-lyase: E5E97_12085, E5E97_21170.
- Selenohomocysteine => L-Selenomethionine. Selenohomocysteine + 5-Methyltetrahydropteroyltri-L-glutamate <=> L-Selenomethionine + Tetrahydropteroyltri-L-glutamate (R09365, EC 2.1.1.13, 2.1.1.14). Catalysed by 5-methyltetrahydrofolate--homocysteine methyltransferase: metH (E5E97_06425); 5-methyltetrahydropteroyltriglutamate--homocysteine methyltransferase: metE (E5E97_15020).
- L-Selenomethionine => Methaneselenol. L-Selenomethionine + H2O <=> Methaneselenol + Ammonia + 2-Oxobutanoate (R04770, EC 4.4.1.11). Catalysed by methionine-gamma-lyase: E5E97_14975.
- L-Selenomethionine => Selenomethionyl-tRNA(Met). ATP + L-Selenomethionine + tRNA(Met) <=> AMP + Diphosphate + Selenomethionyl-tRNA(Met) (R04773, EC 6.1.1.10). Catalysed by methionyl-tRNA synthetase: metG (E5E97_16475).
- L-Selenocysteine => L-Selenocystathionine. O-Succinyl-L-homoserine + L-Selenocysteine <=> L-Selenocystathionine + Succinate (R04946, EC 2.5.1.48). Catalysed by cystathionine gamma-synthase: metB.
- Selenate => Selenite. Selenite + H2O + Ferricytochrome c <=> Selenate + Ferrocytochrome c (R07229, EC 1.97.1.9). Catalysed by putative selenate reductase: ygfK (E5E97_16780); putative selenate reductase molybdopterin-binding subunit: E5E97_16765; putative selenate reductase FAD-binding subunit: ygfM (E5E97_16770).
- Selenite => Hydrogen selenide. Hydrogen selenide + 3 NADP+ + 3 H2O <=> Selenite + 3 NADPH + 5 H+ (R03596, EC 1.8.1.9). Catalysed by thioredoxin reductase (NADPH): trxB (E5E97_14545).
- Methylselenic acid => Methaneselenol. 2 NADPH + 2 H+ + Methylselenic acid <=> 2 NADP+ + 2 H2O + Methaneselenol (R09372, EC 1.8.1.9). Catalysed by thioredoxin reductase (NADPH): trxB.

Name of this pathway: Selenocompound metabolism - Aeromonas sp. 2692-1
KEGG pathway aej00450
Class: Metabolism > Metabolism of other amino acids
